A KEGG organism pathway
Organism: Isosphaera pallida (Prokaryotes > Bacteria > Planctomycetota > Isosphaera)
Derived from the reference map by orthology, which does not show that the pathway is active here.

Reactions:
  5-Oxopentanoate <=> Glutarate. 5-Oxopentanoate + NAD+ + H2O <=> Glutarate + NADH + H+ (R02401, EC 1.2.1.20). Catalysed by succinate-semialdehyde dehydrogenase / glutarate-semialdehyde dehydrogenase: Isop_2885.
  Acetoacetyl-CoA => Acetyl-CoA. 2 Acetyl-CoA <=> CoA + Acetoacetyl-CoA (R00238, EC 2.3.1.9). Catalysed by acetyl-CoA C-acetyltransferase: Isop_2748.
  L-2-Aminoadipate 6-semialdehyde <=> L-2-Aminoadipate (R13037). Catalysed by L-aminoadipate-semialdehyde dehydrogenase: Isop_3556.
  [Dihydrolipoyllysine-residue succinyltransferase] S-glutaryldihydrolipoyllysine => Glutaryl-CoA. Glutaryl-CoA + Enzyme N6-(dihydrolipoyl)lysine <=> CoA + [Dihydrolipoyllysine-residue succinyltransferase] S-glutaryldihydrolipoyllysine (R02571, EC 2.3.1.61). Catalysed by 2-oxoglutarate dehydrogenase E2 component (dihydrolipoamide succinyltransferase): Isop_0045.
  Enzyme N6-(dihydrolipoyl)lysine => Enzyme N6-(lipoyl)lysine. Enzyme N6-(dihydrolipoyl)lysine + NAD+ <=> Enzyme N6-(lipoyl)lysine + NADH + H+ (R07618, EC 1.8.1.4). Catalysed by dihydrolipoyl dehydrogenase: Isop_0310, Isop_2794, Isop_0046.
  D-Lysine <=> 6-Amino-2-oxohexanoate. D-Lysine + 2-Oxo acid <=> 6-Amino-2-oxohexanoate + D-Amino acid (R02851, EC 2.6.1.21). Catalysed by D-alanine transaminase: Isop_0458.
  4-Trimethylammoniobutanal => 4-Trimethylammoniobutanoate. 4-Trimethylammoniobutanal + NAD+ + H2O <=> 4-Trimethylammoniobutanoate + NADH + H+ (R03283, EC 1.2.1.3). Catalysed by aldehyde dehydrogenase (NAD+): Isop_1288.

The pathway described above: Lysine degradation - Isosphaera pallida
KEGG pathway ipa00310
Class: Metabolism > Amino acid metabolism
